# Multi-process regulation > Rop-GTPase regulatory system > GTPase interactive protein kinase (NCRK)

Organism: Lonicera japonica
Source: MapMan bin assignment (PLAZA 5.0)

Genes assigned to this bin (1):
- Lj2C1022G2

Identifier: 27.4.6
Parent bin: Multi-process regulation > Rop-GTPase regulatory system
